# Bacterial secretion system - Eubacterium siraeum V10Sc8a
KEGG pathway esr03070
Organism: Eubacterium siraeum V10Sc8a (Prokaryotes > Bacteria > Clostridia > unclassified Oscillospiraceae)
Projected from a reference pathway through KEGG orthologs, so not all of it need apply to this organism.
Class: Environmental Information Processing > Membrane transport

Gram-negative bacteria secrete a wide range of proteins whose functions include biogenesis of organelles, such as pilli and flagella, nutrient acquisition, virulence, and efflux of drugs and other toxins. Six distinct secretion systems have been shown to mediate protein export through the inner and outer membranes of Gram-negative bacteria. These pathways are highly conserved throughout the Gram-negative bacterial species. In Gram-positive bacteria, secreted proteins are commonly translocated across the single membrane by the Sec pathway or the two-arginine (Tat) pathway.

Genes
- ES1_24270: protein-export membrane protein SecF [K03074]
- ES1_21360: preprotein translocase, SecE subunit, bacterial [K03073]
- ES1_25720: preprotein translocase, YajC subunit [K03210]
- ES1_00890: membrane protein insertase, YidC/Oxa1 family, C-terminal domain [K03217]
- ES1_05610: Preprotein translocase subunit SecA (ATPase, RNA helicase) [K03070; EC 7.4.2.8]
- ES1_12040: signal recognition particle-docking protein FtsY [K03110]
- ES1_09740: signal recognition particle subunit FFH/SRP54 (srp54) [K03106; EC 3.6.5.4]
